Isopentenyl diphosphate biosynthesis via DXP pathway in Deinococcus soli (ex Cha et al. 2016)

Class: Isoprenoid biosynthesis. Proteins placed by automatic annotation (unreviewed entries).

Sub-pathway: isopentenyl diphosphate from 1-deoxy-D-xylulose 5-phosphate
Step 1 of 6: 1-deoxy-D-xylulose-5-phosphate reductoisomerase (EC 1.1.1.267). Genes: dxr (SY84_02450, A0A0F7JLC9)
  2-C-methyl-D-erythritol 4-phosphate + NADP(+) = 1-deoxy-D-xylulose 5-phosphate + NADPH + H(+) [RHEA:13717]
Step 2 of 6: 2-C-methyl-D-erythritol 4-phosphate cytidylyltransferase (EC 2.7.7.60). Genes: ispD (SY84_08575, A0A0F7JLH7)
  2-C-methyl-D-erythritol 4-phosphate + CTP + H(+) = 4-CDP-2-C-methyl-D-erythritol + diphosphate [RHEA:13429]
Step 3 of 6: 4-(cytidine 5'-diphospho)-2-C-methyl-D-erythritol kinase (EC 2.7.1.148). Genes: ispE (SY84_08580, A0A0F7JN48)
  4-CDP-2-C-methyl-D-erythritol + ATP = 4-CDP-2-C-methyl-D-erythritol 2-phosphate + ADP + H(+) [RHEA:18437]
Step 4 of 6: 2-C-methyl-D-erythritol 2,4-cyclodiphosphate synthase (EC 4.6.1.12). Genes: ispF (SY84_11820, A0A0F7JPF5)
  4-CDP-2-C-methyl-D-erythritol 2-phosphate = 2-C-methyl-D-erythritol 2,4-cyclic diphosphate + CMP [RHEA:23864]
Step 5 of 6: (E)-4-hydroxy-3-methylbut-2-enyl-diphosphate synthase (flavodoxin) (EC 1.17.7.3). Genes: ispG (SY84_01495, A0A0F7JKU4)
  (2E)-4-hydroxy-3-methylbut-2-enyl diphosphate + oxidized [flavodoxin] + H2O + 2 H(+) = 2-C-methyl-D-erythritol 2,4-cyclic diphosphate + reduced [flavodoxin] [RHEA:43604]
Step 6 of 6: 4-hydroxy-3-methylbut-2-enyl diphosphate reductase (EC 1.17.7.4). Genes: ispH (SY84_15455, A0A0F7JTY4)
  isopentenyl diphosphate + 2 oxidized [2Fe-2S]-[ferredoxin] + H2O = (2E)-4-hydroxy-3-methylbut-2-enyl diphosphate + 2 reduced [2Fe-2S]-[ferredoxin] + 2 H(+) [RHEA:24488]
  dimethylallyl diphosphate + 2 oxidized [2Fe-2S]-[ferredoxin] + H2O = (2E)-4-hydroxy-3-methylbut-2-enyl diphosphate + 2 reduced [2Fe-2S]-[ferredoxin] + 2 H(+) [RHEA:24825]
